L-methionine biosynthesis via salvage pathway in Cereibacter ovatus

Class: Amino-acid biosynthesis. Proteins placed by automatic annotation (unreviewed entries).

Sub-pathway: S-methyl-5-thio-alpha-D-ribose 1-phosphate from S-methyl-5'-thioadenosine (phosphorylase route)
Step 1 of 1: S-methyl-5'-thioadenosine phosphorylase (EC 2.4.2.28). Genes: mtnP (SAMN05878503_11812, A0A285D3S1)
  S-methyl-5'-thioadenosine + phosphate = 5-(methylsulfanyl)-alpha-D-ribose 1-phosphate + adenine [RHEA:11852]

Sub-pathway: L-methionine from S-methyl-5-thio-alpha-D-ribose 1-phosphate
Step 1 of 6: S-methyl-5-thioribose-1-phosphate isomerase (EC 5.3.1.23). Genes: mtnA (SAMN05878503_1244, A0A285D482)
  5-(methylsulfanyl)-alpha-D-ribose 1-phosphate = 5-(methylsulfanyl)-D-ribulose 1-phosphate [RHEA:19989]
  5-deoxy-alpha-D-ribose 1-phosphate = 5-deoxy-D-ribulose 1-phosphate [RHEA:61296]
